Organism: Glycine max
Source: MapMan bin assignment (PLAZA 5.0)

Genes assigned to this bin (1):
- LOC100788616 (pentatricopeptide repeat-containing protein At2g45350, chloroplastic)

MapMan bin: RNA processing > organelle machinery > RNA modification > C-to-U RNA editing > PPR-type RNA editing factor activities > RNA editing factor (CRR4)
Identifier: 16.11.3.3.4.56
Parent bin: RNA processing > organelle machinery > RNA modification > C-to-U RNA editing > PPR-type RNA editing factor activities
